Thiamine diphosphate biosynthesis in Rugamonas rubra

Class: Cofactor biosynthesis. Proteins placed by automatic annotation (unreviewed entries).

Sub-pathway: thiamine phosphate from 4-amino-2-methyl-5-diphosphomethylpyrimidine and 4-methyl-5-(2-phosphoethyl)-thiazole
Step 1 of 1: thiamine phosphate synthase (EC 2.5.1.3). Genes: thiE (SAMN02982985_04494, A0A1I4RU77)
  2-(2-carboxy-4-methylthiazol-5-yl)ethyl phosphate + 4-amino-2-methyl-5-(diphosphooxymethyl)pyrimidine + 2 H(+) = thiamine phosphate + CO2 + diphosphate [RHEA:47848]
  2-[(2R,5Z)-2-carboxy-4-methylthiazol-5(2H)-ylidene]ethyl phosphate + 4-amino-2-methyl-5-(diphosphooxymethyl)pyrimidine + 2 H(+) = thiamine phosphate + CO2 + diphosphate [RHEA:47844]
  4-methyl-5-(2-phosphooxyethyl)-thiazole + 4-amino-2-methyl-5-(diphosphooxymethyl)pyrimidine + H(+) = thiamine phosphate + diphosphate [RHEA:22328]

Sub-pathway: thiamine diphosphate from thiamine phosphate
Step 1 of 1: thiamine-phosphate kinase (EC 2.7.4.16). Genes: thiL (SAMN02982985_00075, A0A1I4HL34)
  thiamine phosphate + ATP = thiamine diphosphate + ADP [RHEA:15913]

Not placed at a step:
Member: phosphomethylpyrimidine synthase (EC 4.1.99.17). Genes: thiC (SAMN02982985_04490, A0A1I4RU45)
  5-amino-1-(5-phospho-beta-D-ribosyl)imidazole + S-adenosyl-L-methionine = 4-amino-2-methyl-5-(phosphooxymethyl)pyrimidine + CO + 5'-deoxyadenosine + formate + L-methionine + 3 H(+) [RHEA:24840]
Member: thiazole synthase (EC 2.8.1.10). Genes: thiG (SAMN02982985_04492, A0A1I4RUN0)
  [ThiS sulfur-carrier protein]-C-terminal-Gly-aminoethanethioate + 2-iminoacetate + 1-deoxy-D-xylulose 5-phosphate = [ThiS sulfur-carrier protein]-C-terminal Gly-Gly + 2-[(2R,5Z)-2-carboxy-4-methylthiazol-5(2H)-ylidene]ethyl phosphate + 2 H2O + H(+) [RHEA:26297]
Other members. Genes: SAMN02982985_00292 (A0A1I4HZ21), SAMN02982985_04493 (A0A1I4RUF4)
